MapMan bin: Protein biosynthesis > ribosome biogenesis > large ribosomal subunit (LSU) > LSU proteome > component RPL4
Species: Oropetium thomaeum
Database: MapMan bin assignment (PLAZA 5.0)
Identifier: 17.1.2.1.2
Parent bin: Protein biosynthesis > ribosome biogenesis > large ribosomal subunit (LSU) > LSU proteome

Genes assigned to this bin (2):
- Ot_Chr1_g09464
- Ot_Chr1_g09466
